A KEGG organism pathway
Organism: Fictibacillus enclensis (Prokaryotes > Bacteria > Bacilli > Fictibacillus)
Derived from the reference map by orthology, which does not show that the pathway is active here.
Only part of this genome's gene assignments is listed here.

Reactions:
- 3-Oxo-OPC8-CoA => OPC6-CoA. OPC6-CoA + Acetyl-CoA <=> CoA + 3-Oxo-OPC8-CoA (R07891, EC 2.3.1.16). Catalysed by acetyl-CoA acyltransferase: QNH15_20180.
- 3-Oxo-OPC6-CoA => OPC4-CoA. OPC4-CoA + Acetyl-CoA <=> CoA + 3-Oxo-OPC6-CoA (R07895, EC 2.3.1.16). Catalysed by acetyl-CoA acyltransferase: QNH15_20180.
- 3-Oxo-OPC4-CoA => (+)-7-Isojasmonic acid CoA. (+)-7-Isojasmonic acid CoA + Acetyl-CoA <=> CoA + 3-Oxo-OPC4-CoA (R07899, EC 2.3.1.16). Catalysed by acetyl-CoA acyltransferase: QNH15_20180.

The pathway described above: alpha-Linolenic acid metabolism - Fictibacillus enclensis
KEGG pathway fec00592
Class: Metabolism > Lipid metabolism
